One subsystem of EMBL GEMs Micromonospora peucetia DSM 43363, a genome-scale metabolic model of Micromonospora peucetia DSM 43363: 4 reactions and 5 genes.
The model file names no subsystems; reactions are grouped by the subsystem or pathway that their identifiers have in BiGG, VMH, KEGG or MetaCyc, so a group may be only a fragment of its pathway.

1. Glycine C acetyltransferase  irreversible, EC 2.3.1.37
   L-2-Amino-3-oxobutanoate + CoA -> Acetyl-CoA + Glycine  (cytosol)
   Genes: WP_091630732.1

2. HSDx, EC 1.1.1.3
   L-Homoserine + NAD+ <-> L-Aspartate 4-semialdehyde + H+ + NADH  (cytosol)
   Genes: WP_091628428.1

3. L-allo-Threonine Aldolase, EC 4.1.2.5
   L-Allo-threonine -> Acetaldehyde + Glycine  (cytosol)
   Genes: WP_091629644.1 or WP_091630613.1

4. Threonine aldolase, EC 4.1.2.5
   L-Threonine -> Acetaldehyde + Glycine  (cytosol)
   Genes: WP_091628462.1 or WP_091629644.1 or WP_091630613.1

Subsystem: Glycine, serine, alanine, and threonine metabolism